One subsystem of EMBL GEMs Spirulina subsalsa PCC 9445, a genome-scale metabolic model of Spirulina subsalsa PCC 9445: 15 reactions and 11 genes.
The model file names no subsystems; reactions are grouped by the subsystem or pathway that their identifiers have in BiGG, VMH, KEGG or MetaCyc, so a group may be only a fragment of its pathway.

- S-Adenosyl-L-homocysteine + H2O <-> Adenosine + L-Homocysteine in the cytosol. Adenosylhomocysteinase (EC 3.3.1.1), encoded by WP_017304512.1.
- 5-Methyltetrahydrofolate + L-Homocysteine -> H+ + L-Methionine + 5,6,7,8-Tetrahydrofolate in the cytosol. Methionine synthase (EC 2.1.1.13), encoded by WP_017303204.1.
- ATP + H2O + L-Methionine -> S-Adenosyl-L-methionine + Phosphate + Diphosphate in the cytosol. Methionine adenosyltransferase (EC 2.5.1.6), encoded by WP_017306250.1.
- H2O + L-Methionine -> 2-Oxobutanoate + Ammonium + Methanethiol in the cytosol. Methionine g lyase (EC 4.4.1.11), encoded by WP_017305163.1.
- Hydrogen peroxide + L-Methionine -> H2O + L-Methionine Sulfoxide in the cytosol. Methionine oxidation (spontaneous), spontaneous (no gene).
- L-Methionine Sulfoxide + Reduced thioredoxin -> H2O + L-Methionine + Oxidized thioredoxin in the cytosol. L-methionine-S-oxide reductase (EC 1.8.4.14), encoded by (WP_017303221.1 and WP_017306752.1) or (WP_017305790.1 and WP_017306752.1).
- Hydrogen peroxide + L-Methionine -> H2O + L-methionine-R-sulfoxide in the cytosol. Methionine oxidation 2 (spontaneous), spontaneous (no gene).
- L-methionine-R-sulfoxide + Reduced thioredoxin -> H2O + L-Methionine + Oxidized thioredoxin in the cytosol. L-methionine-R-sulfoxide reductase (EC 1.8.4.14), encoded by WP_017305061.1 or (WP_017303221.1 and WP_017305061.1) or (WP_017305061.1 and WP_017305790.1).
- O2 + 1 2 dihydroxy 3 keto 5 methylthiopentene -> Formate + 2-keto-4-methylthiobutyrate in the cytosol. 1 2 dihydroxy 3 keto 5 methylthiopentene dioxygenase  2 keto 4 methylthiobutyrate, encoded by WP_017304288.1.
- Acetyl-CoA + L-Homoserine <-> CoA + O Acetyl L homoserine in the cytosol. Homoserine O trans acetylase (EC 2.3.1.31), encoded by WP_017305210.1 or WP_017305211.1.
- Hydrogen sulfide + O Acetyl L homoserine -> Acetate + H+ + L-Homocysteine in the cytosol. O acetylhomoserine  thiol  lyase (EC 2.5.1.49), encoded by WP_017305211.1.
- L-Homoserine + Succinyl-CoA -> CoA + O-Succinyl-L-homoserine in the cytosol. Homoserine O-succinyltransferase (EC 2.3.1.46), no gene assigned.
- L-Cysteine + O-Succinyl-L-homoserine -> L-Cystathionine + H+ + Succinate in the cytosol. O-succinylhomoserine lyase (L-cysteine) (EC 2.5.1.48), encoded by WP_017305211.1.
- L-Cystathionine + H2O -> L-Homocysteine + Ammonium + Pyruvate in the cytosol. Cystathionine b-lyase (EC 4.4.1.8), encoded by WP_017305211.1.
- Hydrogen sulfide + O-Succinyl-L-homoserine -> H+ + L-Homocysteine + Succinate in the cytosol. O-succinylhomoserine lyase (H2S) (EC 2.5.1.48), encoded by WP_017305211.1.

Genes: WP_017304512.1, WP_017305211.1, WP_017304288.1, WP_017305210.1, WP_017306250.1, WP_017305163.1, WP_017303204.1, WP_017303221.1, WP_017306752.1, WP_017305790.1, WP_017305061.1

Subsystem: Methionine Metabolism